Myo-inositol degradation into D-glucuronate in Cylindrobasidium torrendii FP15055 ss-10

Class: Polyol metabolism. Proteins placed by automatic annotation (unreviewed entries).

Sub-pathway: D-glucuronate from myo-inositol
Step 1 of 1: inositol oxygenase (EC 1.13.99.1). Genes: CYLTODRAFT_458620 (A0A0D7AXC4)
  myo-inositol + O2 = D-glucuronate + H2O + H(+) [RHEA:23696]
